Organism: Sutcliffiella cohnii. Proteins placed by automatic annotation (unreviewed entries).

Sub-pathway: S-adenosylmethioninamine from S-adenosyl-L-methionine
Step 1 of 1: adenosylmethionine decarboxylase (EC 4.1.1.50). Genes: speD (BC6307_11515, A0A223KQS9), speH (BC6307_16755, A0A223KTM2)
  S-adenosyl-L-methionine + H(+) = S-adenosyl 3-(methylsulfanyl)propylamine + CO2 [RHEA:15981]

Pathway: S-adenosylmethioninamine biosynthesis (amine and polyamine biosynthesis) in Sutcliffiella cohnii.
